# Sedoheptulose Bisphosphate Bypass (SMP0486925)

Organism: Bacteroides sp. 1_1_30
Category: Metabolite Pathway / Metabolic
Propagated by homology from SMP0002110

## Description
Sedoheptulose bisphospate bypass pathway demonstrates a series of reaction that form D-Erythrose 4-phosphate for pentose phosphate pathway and glycerone phosphate for glycolysis and pyruvate dehydrogenase pathway. D-Sedoheptulose 7-phosphate is obtained from pentose phosphate pathway, which later converted to sedoheptulose 1,7-bisphosphate via 6-phosphofructokinase-1. Fructose-bisphosphate aldolase class 2 catalyzes sedoheptulose 1,7-bisphosphate to form D-Erythrose 4-phosphate and pyruvate dehydrogenase.

## Proteins
ATP-dependent 6-phosphofructokinase; Ribokinase; Fructose-bisphosphate aldolase; Pyruvate dehydrogenase

## Genes in the diagram
pfkA, rbsK, HMPREF0127_04235

## Compounds and other labels in the diagram
Adenosine diphosphate; Adenosine triphosphate; D-Erythrose 4-phosphate; D-Sedoheptulose 7-phosphate; Glycerone phosphate; Hydrogen Ion; Phosphate; Sedoheptulose 1,7-bisphosphate